A KEGG organism pathway
Organism: Chryseobacterium piperi (Prokaryotes > Bacteria > Bacteroidota > Chryseobacterium)
Derived from the reference map by orthology, which does not show that the pathway is active here.

Reactions
- UDP-N-acetyl-alpha-D-glucosamine => UDP-N-acetyl-3-(1-carboxyvinyl)-D-glucosamine. Phosphoenolpyruvate + UDP-N-acetyl-alpha-D-glucosamine <=> UDP-N-acetyl-3-(1-carboxyvinyl)-D-glucosamine + Orthophosphate (R00660, EC 2.5.1.7). Catalysed by UDP-N-acetylglucosamine 1-carboxyvinyltransferase: murA (CJF12_18340).
- UDP-N-acetyl-3-(1-carboxyvinyl)-D-glucosamine => UDP-N-acetylmuramate. UDP-N-acetylmuramate + NAD+ <=> UDP-N-acetyl-3-(1-carboxyvinyl)-D-glucosamine + NADH + H+ (R03191, EC 1.3.1.98). Catalysed by UDP-N-acetylmuramate dehydrogenase: CJF12_18295.
- UDP-N-acetylmuramate => UDP-N-acetylmuramoyl-L-alanine. ATP + UDP-N-acetylmuramate + L-Alanine <=> ADP + Orthophosphate + UDP-N-acetylmuramoyl-L-alanine (R03193, EC 6.3.2.8). Catalysed by UDP-N-acetylmuramate--alanine ligase: CJF12_14770.
- UDP-N-acetylmuramoyl-L-alanine => UDP-N-acetylmuramoyl-L-alanyl-D-glutamate. ATP + UDP-N-acetylmuramoyl-L-alanine + D-Glutamate <=> ADP + Orthophosphate + UDP-N-acetylmuramoyl-L-alanyl-D-glutamate (R02783, EC 6.3.2.9). Catalysed by UDP-N-acetylmuramoylalanine--D-glutamate ligase: murD (CJF12_14785).
- UDP-N-acetylmuramoyl-L-alanyl-gamma-D-glutamyl-L-lysine + D-Alanyl-D-alanine => UDPMurNAc(oyl-L-Ala-D-gamma-Glu-L-Lys-D-Ala-D-Ala). ATP + UDP-N-acetylmuramoyl-L-alanyl-gamma-D-glutamyl-L-lysine + D-Alanyl-D-alanine <=> ADP + Orthophosphate + UDPMurNAc(oyl-L-Ala-D-gamma-Glu-L-Lys-D-Ala-D-Ala) (R04573, EC 6.3.2.10). Catalysed by Alr-MurF fusion protein: CJF12_14270; UDP-N-acetylmuramoyl-tripeptide--D-alanyl-D-alanine ligase: CJF12_00600.
- UDPMurNAc(oyl-L-Ala-D-gamma-Glu-L-Lys-D-Ala-D-Ala) + di-trans,poly-cis-Undecaprenyl phosphate => MurAc(oyl-L-Ala-D-gamma-Glu-L-Lys-D-Ala-D-Ala)-diphospho-undecaprenol. UDPMurNAc(oyl-L-Ala-D-gamma-Glu-L-Lys-D-Ala-D-Ala) + di-trans,poly-cis-Undecaprenyl phosphate <=> UMP + MurAc(oyl-L-Ala-D-gamma-Glu-L-Lys-D-Ala-D-Ala)-diphospho-undecaprenol (R05629, EC 2.7.8.13). Catalysed by phospho-N-acetylmuramoyl-pentapeptide-transferase: CJF12_14790.
- MurAc(oyl-L-Ala-D-gamma-Glu-L-Lys-D-Ala-D-Ala)-diphospho-undecaprenol => Undecaprenyl-diphospho-N-acetylmuramoyl-(N-acetylglucosamine)-L-alanyl-gamma-D-glutamyl-L-lysyl-D-alanyl-D-alanine. MurAc(oyl-L-Ala-D-gamma-Glu-L-Lys-D-Ala-D-Ala)-diphospho-undecaprenol + UDP-N-acetyl-alpha-D-glucosamine <=> Undecaprenyl-diphospho-N-acetylmuramoyl-(N-acetylglucosamine)-L-alanyl-gamma-D-glutamyl-L-lysyl-D-alanyl-D-alanine + UDP (R05662, EC 2.4.1.227). Catalysed by UDP-N-acetylglucosamine--N-acetylmuramyl-(pentapeptide) pyrophosphoryl-undecaprenol N-acetylglucosamine transferase: murG (CJF12_14775).
- UDP-N-acetylmuramoyl-L-alanyl-D-glutamate => UDP-N-acetylmuramoyl-L-alanyl-gamma-D-glutamyl-meso-2,6-diaminopimelate. ATP + UDP-N-acetylmuramoyl-L-alanyl-D-glutamate + meso-2,6-Diaminoheptanedioate <=> ADP + Orthophosphate + UDP-N-acetylmuramoyl-L-alanyl-gamma-D-glutamyl-meso-2,6-diaminopimelate (R02788, EC 6.3.2.13). Catalysed by UDP-N-acetylmuramoyl-L-alanyl-D-glutamate--2,6-diaminopimelate ligase: CJF12_14800.
- UDP-N-acetylmuramoyl-L-alanyl-gamma-D-glutamyl-meso-2,6-diaminopimelate + D-Alanyl-D-alanine => UDP-N-acetylmuramoyl-L-alanyl-D-glutamyl-6-carboxy-L-lysyl-D-alanyl-D-alanine. ATP + UDP-N-acetylmuramoyl-L-alanyl-gamma-D-glutamyl-meso-2,6-diaminopimelate + D-Alanyl-D-alanine <=> ADP + Orthophosphate + UDP-N-acetylmuramoyl-L-alanyl-D-glutamyl-6-carboxy-L-lysyl-D-alanyl-D-alanine (R04617, EC 6.3.2.10). Catalysed by Alr-MurF fusion protein: CJF12_14270; UDP-N-acetylmuramoyl-tripeptide--D-alanyl-D-alanine ligase: CJF12_00600.
- UDP-N-acetylmuramoyl-L-alanyl-D-glutamyl-6-carboxy-L-lysyl-D-alanyl-D-alanine + di-trans,poly-cis-Undecaprenyl phosphate => Undecaprenyl-diphospho-N-acetylmuramoyl-L-alanyl-D-glutamyl-meso-2,6-diaminopimeloyl-D-alanyl-D-alanine. UDP-N-acetylmuramoyl-L-alanyl-D-glutamyl-6-carboxy-L-lysyl-D-alanyl-D-alanine + di-trans,poly-cis-Undecaprenyl phosphate <=> UMP + Undecaprenyl-diphospho-N-acetylmuramoyl-L-alanyl-D-glutamyl-meso-2,6-diaminopimeloyl-D-alanyl-D-alanine (R05630, EC 2.7.8.13). Catalysed by phospho-N-acetylmuramoyl-pentapeptide-transferase: CJF12_14790.
- Undecaprenyl-diphospho-N-acetylmuramoyl-L-alanyl-D-glutamyl-meso-2,6-diaminopimeloyl-D-alanyl-D-alanine => Undecaprenyl-diphospho-N-acetylmuramoyl-(N-acetylglucosamine)-L-alanyl-D-glutamyl-meso-2,6-diaminopimeloyl-D-alanyl-D-alanine. Undecaprenyl-diphospho-N-acetylmuramoyl-L-alanyl-D-glutamyl-meso-2,6-diaminopimeloyl-D-alanyl-D-alanine + UDP-N-acetyl-alpha-D-glucosamine <=> Undecaprenyl-diphospho-N-acetylmuramoyl-(N-acetylglucosamine)-L-alanyl-D-glutamyl-meso-2,6-diaminopimeloyl-D-alanyl-D-alanine + UDP (R05032, EC 2.4.1.227). Catalysed by UDP-N-acetylglucosamine--N-acetylmuramyl-(pentapeptide) pyrophosphoryl-undecaprenol N-acetylglucosamine transferase: murG.
- UDP-N-acetyl-3-(1-carboxyvinyl)-D-glucosamine => UDP-N-acetylmuramate. UDP-N-acetylmuramate + NADP+ <=> UDP-N-acetyl-3-(1-carboxyvinyl)-D-glucosamine + NADPH + H+ (R03192, EC 1.3.1.98). Catalysed by UDP-N-acetylmuramate dehydrogenase: CJF12_18295.
- D-Alanine <=> D-Alanyl-D-alanine. ATP + 2 D-Alanine <=> ADP + Orthophosphate + D-Alanyl-D-alanine (R01150, EC 6.3.2.4). Catalysed by D-alanine-D-alanine ligase: CJF12_10915.
- trans,trans-Farnesyl diphosphate => di-trans,poly-cis-Undecaprenyl diphosphate. trans,trans-Farnesyl diphosphate + 8 Isopentenyl diphosphate <=> di-trans,poly-cis-Undecaprenyl diphosphate + 8 Diphosphate (R06447, EC 2.5.1.31). Catalysed by undecaprenyl diphosphate synthase: uppS (CJF12_16055).
- di-trans,poly-cis-Undecaprenyl diphosphate => di-trans,poly-cis-Undecaprenyl phosphate. di-trans,poly-cis-Undecaprenyl diphosphate + H2O <=> di-trans,poly-cis-Undecaprenyl phosphate + Orthophosphate (R05627, EC 3.6.1.27). Catalysed by undecaprenyl-diphosphatase: CJF12_07850; undecaprenyl-diphosphatase: CJF12_06840.

Other genes on the map
- CJF12_01625: monofunctional biosynthetic peptidoglycan transglycosylase [K03814; EC 2.4.99.28]
- CJF12_13560: peptidoglycan glycosyltransferase [K05366; EC 2.4.99.28, 3.4.16.4]
- CJF12_14780: FtsW/RodA/SpoVE family cell cycle protein [K03588; EC 2.4.99.28]
- CJF12_13470: rod shape-determining protein RodA [K05837; EC 2.4.99.28]
- CJF12_13475: peptidoglycan glycosyltransferase [K05515; EC 3.4.16.4]
- CJF12_14805: peptidoglycan glycosyltransferase [K03587; EC 3.4.16.4]
- dacB (CJF12_02665): D-alanyl-D-alanine carboxypeptidase/D-alanyl-D-alanine-endopeptidase [K07259; EC 3.4.16.4, 3.4.21.-]
- dacB (CJF12_07675): D-alanyl-D-alanine carboxypeptidase/D-alanyl-D-alanine-endopeptidase [K07259; EC 3.4.16.4, 3.4.21.-]

Name of this pathway: Peptidoglycan biosynthesis - Chryseobacterium piperi
KEGG pathway cpip00550
Class: Metabolism > Glycan biosynthesis and metabolism
